AGORA2 Bacteroides oleiciplenus YIT 12058: Transport, periplasmatic (part 3 of 3)
Organism: Bacteroides oleiciplenus YIT 12058
599 reactions.

- O2 [periplasm] <-> O2 [cytosol]. O2 Transport (Diffusion), periplasmatic, no gene assigned.
- octadecanoate (n-C18:0) [extracellular space] <-> octadecanoate (n-C18:0) [periplasm]. octadecanoate (n-C18:0) diffusion extracellular to periplasm, no gene assigned.
- H+ [periplasm] + octadecanoate (n-C18:0) [periplasm] -> H+ [cytosol] + octadecanoate (n-C18:0) [cytosol]. Octadecanoate transport via proton symport, periplasmatic, no gene assigned.
- O-Desmethylepigalantamine Glucuronide [extracellular space] <-> O-Desmethylepigalantamine Glucuronide [periplasm]. O-Desmethylepigalantamine Glucuronide diffusion extracellular to periplasm, no gene assigned.
- O-Desmethylepigalantamine [extracellular space] <-> O-Desmethylepigalantamine [periplasm]. O-Desmethylepigalantamine diffusion extracellular to periplasm, no gene assigned.
- O-Desmethylgalantamine Glucuronide [extracellular space] <-> O-Desmethylgalantamine Glucuronide [periplasm]. O-Desmethylgalantamine Glucuronide diffusion extracellular to periplasm, no gene assigned.
- O-Desmethylgalantamine [extracellular space] <-> O-Desmethylgalantamine [periplasm]. O-Desmethylgalantamine diffusion extracellular to periplasm, no gene assigned.
- Etravarine Monohydroxylated Glucuronide (M7) [extracellular space] <-> Etravarine Monohydroxylated Glucuronide (M7) [periplasm]. Etravarine Monohydroxylated Glucuronide (M7) diffusion extracellular to periplasm, no gene assigned.
- Etravarine Monohydroxylated (M1, M2, M3) [extracellular space] <-> Etravarine Monohydroxylated (M1, M2, M3) [periplasm]. Etravarine Monohydroxylated (M1, M2, M3) diffusion extracellular to periplasm, no gene assigned.
- Phenobarbital O-Glucuronide [extracellular space] <-> Phenobarbital O-Glucuronide [periplasm]. Phenobarbital O-Glucuronide diffusion extracellular to periplasm, no gene assigned.
- P-Hydroxyphenobarbital [extracellular space] <-> P-Hydroxyphenobarbital [periplasm]. P-Hydroxyphenobarbital diffusion extracellular to periplasm, no gene assigned.
- H+ [periplasm] + Orotate [periplasm] -> H+ [cytosol] + Orotate [cytosol]. Orotate Transporter, periplasmatic, no gene assigned.
- Lead [extracellular space] <-> Lead [periplasm]. Lead diffusion extracellular to periplasm, no gene assigned.
- ATP [cytosol] + H2O [cytosol] + Lead [cytosol] -> ADP [cytosol] + H+ [cytosol] + Lead [periplasm] + phosphate [cytosol]. Lead (Pb+2) ABC transporter, periplasmatic, no gene assigned.
- p-Cresol [extracellular space] <-> p-Cresol [periplasm]. p-Cresol diffusion extracellular to periplasm, no gene assigned.
- H+ [periplasm] + p-Cresol [periplasm] <-> H+ [cytosol] + p-Cresol [cytosol]. p-cresol transport via proton symport, periplasmatic, no gene assigned.
- Protoheme [extracellular space] <-> Protoheme [periplasm]. Protoheme diffusion extracellular to periplasm, no gene assigned.
- ATP [cytosol] + H2O [cytosol] + Protoheme [periplasm] -> ADP [cytosol] + H+ [cytosol] + Protoheme [cytosol] + phosphate [cytosol]. Heme transport via ABC system, periplasmatic, no gene assigned.
- L-phenylalanine [extracellular space] <-> L-phenylalanine [periplasm]. L-phenylalanine diffusion extracellular to periplasm, no gene assigned.
- 3-(3-Hydroxyphenyl)Propionate Glucuronide [extracellular space] <-> 3-(3-Hydroxyphenyl)Propionate Glucuronide [periplasm]. 3-(3-Hydroxyphenyl)Propionate Glucuronide diffusion extracellular to periplasm, no gene assigned.
- p-hydroxyphenylpropionic acid [extracellular space] <-> p-hydroxyphenylpropionic acid [periplasm]. p-hydroxyphenylpropionic acid diffusion extracellular to periplasm, no gene assigned.
- Phenacetin Glucuronide [extracellular space] <-> Phenacetin Glucuronide [periplasm]. Phenacetin Glucuronide diffusion extracellular to periplasm, no gene assigned.
- Pimelate [extracellular space] <-> Pimelate [periplasm]. Pimelate diffusion extracellular to periplasm, no gene assigned.
- Pimelate [periplasm] <-> Pimelate [cytosol]. pimelate transport via diffusion, reversible, periplasmatic, no gene assigned.
- ATP [cytosol] + H2O [cytosol] + phosphate [periplasm] -> ADP [cytosol] + H+ [cytosol] + 2 phosphate [cytosol]. phosphate transport via ABC system, periplasmatic, no gene assigned.
- H+ [periplasm] + phosphate [periplasm] -> H+ [cytosol] + phosphate [cytosol]. PIt6b irreversible, periplasmatic, no gene assigned.
- 3 Sodium [periplasm] + phosphate [periplasm] -> 3 Sodium [cytosol] + phosphate [cytosol]. PIt7ir, periplasmatic, no gene assigned.
- phosphate [extracellular space] <-> phosphate [periplasm]. hydrogenphosphate diffusion extracellular to periplasm, no gene assigned.
- (R)-Pantothenate [extracellular space] <-> (R)-Pantothenate [periplasm]. (R)-Pantothenate diffusion extracellular to periplasm, no gene assigned.
- ATP [cytosol] + H2O [cytosol] + (R)-Pantothenate [periplasm] -> ADP [cytosol] + H+ [cytosol] + phosphate [cytosol] + (R)-Pantothenate [cytosol]. Pantothenate transport via ECF transporter, periplasmatic, no gene assigned.
- H+ [cytosol] + Propionate [cytosol] <-> H+ [periplasm] + Propionate [periplasm]. Propionate transport via proton symport reversible, periplasmatic, no gene assigned.
- Propionate [extracellular space] <-> Propionate [periplasm]. propionate diffusion extracellular to periplasm, no gene assigned.
- H+ [cytosol] + Diphosphate [cytosol] -> H+ [periplasm] + Diphosphate [periplasm]. Diphosphate export via proton symport, periplasmatic, no gene assigned.
- Diphosphate [extracellular space] <-> Diphosphate [periplasm]. Diphosphate diffusion extracellular to periplasm, no gene assigned.
- Probenecid Acyl Beta-D-Glucuronide [extracellular space] <-> Probenecid Acyl Beta-D-Glucuronide [periplasm]. Probenecid Acyl Beta-D-Glucuronide diffusion extracellular to periplasm, no gene assigned.
- Probenecid [extracellular space] <-> Probenecid [periplasm]. Probenecid diffusion extracellular to periplasm, no gene assigned.
- Prontosil Glucuronide [extracellular space] <-> Prontosil Glucuronide [periplasm]. Prontosil Glucuronide diffusion extracellular to periplasm, no gene assigned.
- Prontosil [extracellular space] <-> Prontosil [periplasm]. Prontosil diffusion extracellular to periplasm, no gene assigned.
- Propranolol Glucuronide [extracellular space] <-> Propranolol Glucuronide [periplasm]. Propranolol Glucuronide diffusion extracellular to periplasm, no gene assigned.
- Propranolol [extracellular space] <-> Propranolol [periplasm]. Propranolol diffusion extracellular to periplasm, no gene assigned.
- L-proline [extracellular space] <-> L-proline [periplasm]. L-proline diffusion extracellular to periplasm, no gene assigned.
- H+ [periplasm] + L-proline [periplasm] <-> H+ [cytosol] + L-proline [cytosol]. L-Proline Reversible Transport via Proton Symport, periplasmatic, no gene assigned.
- Paroxetine Mii Glucuronide [extracellular space] <-> Paroxetine Mii Glucuronide [periplasm]. Paroxetine Mii Glucuronide diffusion extracellular to periplasm, no gene assigned.
- Paroxetine Mii [extracellular space] <-> Paroxetine Mii [periplasm]. Paroxetine Mii diffusion extracellular to periplasm, no gene assigned.
- Paroxetine Mi Glucuronide [extracellular space] <-> Paroxetine Mi Glucuronide [periplasm]. Paroxetine Mi Glucuronide diffusion extracellular to periplasm, no gene assigned.
- Paroxetine Mi [extracellular space] <-> Paroxetine Mi [periplasm]. Paroxetine Mi diffusion extracellular to periplasm, no gene assigned.
- Putrescine [extracellular space] <-> Putrescine [periplasm]. Putrescine diffusion extracellular to periplasm, no gene assigned.
- ATP [cytosol] + H2O [cytosol] + Putrescine [periplasm] -> ADP [cytosol] + H+ [cytosol] + phosphate [cytosol] + Putrescine [cytosol]. Putrescine-ABC transport, periplasmatic (EC 3.6.3.31), no gene assigned.
- pitavastatin-glucuronide [extracellular space] <-> pitavastatin-glucuronide [periplasm]. pitavastatin-glucuronide diffusion extracellular to periplasm, no gene assigned.
- pitavastatin [extracellular space] <-> pitavastatin [periplasm]. pitavastatin diffusion extracellular to periplasm, no gene assigned.
- pravastatin glucuronide [extracellular space] <-> pravastatin glucuronide [periplasm]. pravastatin glucuronide diffusion extracellular to periplasm, no gene assigned.
- pravastatin [extracellular space] <-> pravastatin [periplasm]. pravastatin diffusion extracellular to periplasm, no gene assigned.
- Pyridoxamine [extracellular space] <-> Pyridoxamine [periplasm]. Pyridoxamine diffusion extracellular to periplasm, no gene assigned.
- ATP [cytosol] + H2O [cytosol] + Pyridoxamine [periplasm] -> ADP [cytosol] + H+ [cytosol] + phosphate [cytosol] + Pyridoxamine [cytosol]. Pyridoxamine transport via ECF transporter, periplasmatic, no gene assigned.
- Pyridoxine [extracellular space] <-> Pyridoxine [periplasm]. Pyridoxine diffusion extracellular to periplasm, no gene assigned.
- ATP [cytosol] + H2O [cytosol] + Pyridoxine [periplasm] -> ADP [cytosol] + H+ [cytosol] + phosphate [cytosol] + Pyridoxine [cytosol]. Pyridoxine transport via ECF transporter, periplasmatic, no gene assigned.
- Pyridoxal [extracellular space] <-> Pyridoxal [periplasm]. Pyridoxal diffusion extracellular to periplasm, no gene assigned.
- ATP [cytosol] + H2O [cytosol] + Pyridoxal [periplasm] -> ADP [cytosol] + H+ [cytosol] + phosphate [cytosol] + Pyridoxal [cytosol]. Pyridoxal transport via ECF transporter, periplasmatic, no gene assigned.
- Pyruvate [extracellular space] <-> Pyruvate [periplasm]. pyruvate diffusion extracellular to periplasm, no gene assigned.
- H+ [periplasm] + Pyruvate [periplasm] <-> H+ [cytosol] + Pyruvate [cytosol]. Transport of Pyruvate Reversible via Proton Symport, periplasmatic, no gene assigned.
- Lactam N-Glucuronide Of R406 [extracellular space] <-> Lactam N-Glucuronide Of R406 [periplasm]. Lactam N-Glucuronide Of R406 diffusion extracellular to periplasm, no gene assigned.
- R406 [extracellular space] <-> R406 [periplasm]. R406 diffusion extracellular to periplasm, no gene assigned.
- Glucuronide R529 [extracellular space] <-> Glucuronide R529 [periplasm]. Glucuronide R529 diffusion extracellular to periplasm, no gene assigned.
- R529 [extracellular space] <-> R529 [periplasm]. R529 diffusion extracellular to periplasm, no gene assigned.
- R788 (Fostamatinib) [extracellular space] <-> R788 (Fostamatinib) [periplasm]. R788 (Fostamatinib) diffusion extracellular to periplasm, no gene assigned.
- Raffinose [extracellular space] <-> Raffinose [periplasm]. Raffinose diffusion extracellular to periplasm, no gene assigned.
- ATP [cytosol] + H2O [cytosol] + Raffinose [periplasm] -> ADP [cytosol] + H+ [cytosol] + phosphate [cytosol] + Raffinose [cytosol]. raffinose transport via ABC system (import), periplasmatic, no gene assigned.
- regorafenib-N-ß-glucuronide [extracellular space] <-> regorafenib-N-ß-glucuronide [periplasm]. regorafenib-N-?î?Ö-glucuronide diffusion extracellular to periplasm, no gene assigned.
- Regorafenib [extracellular space] <-> Regorafenib [periplasm]. Regorafenib diffusion extracellular to periplasm, no gene assigned.
- Repaglinide Acyl-Beta-D-Glucuronide [extracellular space] <-> Repaglinide Acyl-Beta-D-Glucuronide [periplasm]. Repaglinide Acyl-Beta-D-Glucuronide diffusion extracellular to periplasm, no gene assigned.
- Repaglinide [extracellular space] <-> Repaglinide [periplasm]. Repaglinide diffusion extracellular to periplasm, no gene assigned.
- Riboflavin [extracellular space] <-> Riboflavin [periplasm]. Riboflavin diffusion extracellular to periplasm, no gene assigned.
- H+ [periplasm] + Riboflavin [periplasm] <-> H+ [cytosol] + Riboflavin [cytosol]. riboflavin transport in via proton symport reversible, periplasmatic, no gene assigned.
- L-Rhamnose [extracellular space] <-> L-Rhamnose [periplasm]. L-Rhamnose diffusion extracellular to periplasm, no gene assigned.
- H+ [periplasm] + L-Rhamnose [periplasm] <-> H+ [cytosol] + L-Rhamnose [cytosol]. L-rhamnose transport via proton symport, periplasmatic, no gene assigned.
- SKF 104557 Carbamyl Glucuronide [extracellular space] <-> SKF 104557 Carbamyl Glucuronide [periplasm]. SKF 104557 Carbamyl Glucuronide diffusion extracellular to periplasm, no gene assigned.
- SKF 104557 (N-Despropyl Ropinirole) [extracellular space] <-> SKF 104557 (N-Despropyl Ropinirole) [periplasm]. SKF 104557  (N-Despropyl Ropinirole) diffusion extracellular to periplasm, no gene assigned.
- SKF 96990 Glucuronide [extracellular space] <-> SKF 96990 Glucuronide [periplasm]. SKF 96990 Glucuronide diffusion extracellular to periplasm, no gene assigned.
- SKF 96990 [extracellular space] <-> SKF 96990 [periplasm]. SKF 96990 diffusion extracellular to periplasm, no gene assigned.
- SKF 89124 Glucuronide [extracellular space] <-> SKF 89124 Glucuronide [periplasm]. SKF 89124 Glucuronide diffusion extracellular to periplasm, no gene assigned.
- Hydroxy Ropinirole [extracellular space] <-> Hydroxy Ropinirole [periplasm]. Hydroxy Ropinirole diffusion extracellular to periplasm, no gene assigned.
- rosuvastatin-glucuronide [extracellular space] <-> rosuvastatin-glucuronide [periplasm]. rosuvastatin-glucuronide diffusion extracellular to periplasm, no gene assigned.
- rosuvastatin [extracellular space] <-> rosuvastatin [periplasm]. rosuvastatin diffusion extracellular to periplasm, no gene assigned.
- R-6-Hydroxywarfarin Glucuronate [extracellular space] <-> R-6-Hydroxywarfarin Glucuronate [periplasm]. R-6-Hydroxywarfarin Glucuronate diffusion extracellular to periplasm, no gene assigned.
- R-6-Hydroxywarfarin [extracellular space] <-> R-6-Hydroxywarfarin [periplasm]. R-6-Hydroxywarfarin diffusion extracellular to periplasm, no gene assigned.
- R-7-Hydroxy Warfarin Glucuronate [extracellular space] <-> R-7-Hydroxy Warfarin Glucuronate [periplasm]. R-7-Hydroxy Warfarin Glucuronate diffusion extracellular to periplasm, no gene assigned.
- R-7-Hydroxywarfarin [extracellular space] <-> R-7-Hydroxywarfarin [periplasm]. R-7-Hydroxywarfarin diffusion extracellular to periplasm, no gene assigned.
- R-8-Hydroxywarfarin Glucuronate [extracellular space] <-> R-8-Hydroxywarfarin Glucuronate [periplasm]. R-8-Hydroxywarfarin Glucuronate diffusion extracellular to periplasm, no gene assigned.
- R-8-Hydroxywarfarin [extracellular space] <-> R-8-Hydroxywarfarin [periplasm]. R-8-Hydroxywarfarin diffusion extracellular to periplasm, no gene assigned.
- Salicin [extracellular space] <-> Salicin [periplasm]. Salicin diffusion extracellular to periplasm, no gene assigned.
- Phosphoenolpyruvate [cytosol] + Salicin [periplasm] -> Pyruvate [cytosol] + Salicin 6-phosphate [cytosol]. salicin transport via PEP:Pyr PTS, periplasmatic, no gene assigned.
- D-glucitol [extracellular space] <-> D-glucitol [periplasm]. D-glucitol diffusion extracellular to periplasm, no gene assigned.
- H+ [periplasm] + D-glucitol [periplasm] <-> H+ [cytosol] + D-glucitol [cytosol]. D sorbitol transport in via proton symport, periplasmatic, no gene assigned.
- Sb-611855 (Intermediate Of M3) [extracellular space] <-> Sb-611855 (Intermediate Of M3) [periplasm]. Sb-611855 (Intermediate Of M3) diffusion extracellular to periplasm, no gene assigned.
- Sb_Y (Intermediate Of M4) [extracellular space] <-> Sb_Y (Intermediate Of M4) [periplasm]. Sb_Y (Intermediate Of M4) diffusion extracellular to periplasm, no gene assigned.
- SCH 488128 [extracellular space] <-> SCH 488128 [periplasm]. SCH 488128 diffusion extracellular to periplasm, no gene assigned.
- SCH 57871 Glucuronide [extracellular space] <-> SCH 57871 Glucuronide [periplasm]. SCH 57871 Glucuronide diffusion extracellular to periplasm, no gene assigned.
- SCH 57871 [extracellular space] <-> SCH 57871 [periplasm]. SCH 57871 diffusion extracellular to periplasm, no gene assigned.
- L-serine [extracellular space] <-> L-serine [periplasm]. L-serine diffusion extracellular to periplasm, no gene assigned.
- H+ [periplasm] + L-serine [periplasm] <-> H+ [cytosol] + L-serine [cytosol]. L-serine reversible transport via proton symport, periplasmatic, no gene assigned.
- Nw 1689 Acyl Glucuronide [extracellular space] <-> Nw 1689 Acyl Glucuronide [periplasm]. Nw 1689 Acyl Glucuronide diffusion extracellular to periplasm, no gene assigned.
- Nw 1689 (N-Dealkylated Safinamide) [extracellular space] <-> Nw 1689 (N-Dealkylated Safinamide) [periplasm]. Nw 1689 (N-Dealkylated Safinamide) diffusion extracellular to periplasm, no gene assigned.
- Sulfathiazole Glucuronide [extracellular space] <-> Sulfathiazole Glucuronide [periplasm]. Sulfathiazole Glucuronide diffusion extracellular to periplasm, no gene assigned.
- Sulfathiazole [extracellular space] <-> Sulfathiazole [periplasm]. Sulfathiazole diffusion extracellular to periplasm, no gene assigned.
- Siroheme [extracellular space] <-> Siroheme [periplasm]. Siroheme diffusion extracellular to periplasm, no gene assigned.
- ATP [cytosol] + H2O [cytosol] + Siroheme [periplasm] -> ADP [cytosol] + H+ [cytosol] + phosphate [cytosol] + Siroheme [cytosol]. Siroheme transport via ABC system, periplasmatic, no gene assigned.
- simvastatin-acyl-glucuronide [extracellular space] <-> simvastatin-acyl-glucuronide [periplasm]. simvastatin-acyl-glucuronide diffusion extracellular to periplasm, no gene assigned.
- 2-Sulfamoylacetylphenol Glucuronide [extracellular space] <-> 2-Sulfamoylacetylphenol Glucuronide [periplasm]. 2-Sulfamoylacetylphenol Glucuronide diffusion extracellular to periplasm, no gene assigned.
- 2-Sulfamoylacetylphenol [extracellular space] <-> 2-Sulfamoylacetylphenol [periplasm]. 2-Sulfamoylacetylphenol diffusion extracellular to periplasm, no gene assigned.
- simvastatin dihydroxy acid form [extracellular space] <-> simvastatin dihydroxy acid form [periplasm]. simvastatin dihydroxy acid form diffusion extracellular to periplasm, no gene assigned.
- SN38 glucuronide [extracellular space] <-> SN38 glucuronide [periplasm]. SN38 glucuronide diffusion extracellular to periplasm, no gene assigned.
- SN-38 [extracellular space] <-> SN-38 [periplasm]. SN-38 diffusion extracellular to periplasm, no gene assigned.
- sulfate [extracellular space] <-> sulfate [periplasm]. sulfate diffusion extracellular to periplasm, no gene assigned.
- H+ [periplasm] + sulfate [periplasm] <-> H+ [cytosol] + sulfate [cytosol]. sulfate transport in via proton symport, periplasmatic, no gene assigned.
- Spermidine [extracellular space] <-> Spermidine [periplasm]. Spermidine diffusion extracellular to periplasm, no gene assigned.
- ATP [cytosol] + H2O [cytosol] + Spermidine [periplasm] -> ADP [cytosol] + H+ [cytosol] + phosphate [cytosol] + Spermidine [cytosol]. spermidine transport via ABC system, periplasmatic (EC 3.6.3.31), no gene assigned.
- Sulfinpyrazone Glucuronide [extracellular space] <-> Sulfinpyrazone Glucuronide [periplasm]. Sulfinpyrazone Glucuronide diffusion extracellular to periplasm, no gene assigned.
- Sulfinpyrazone Sulfone Glucuronide [extracellular space] <-> Sulfinpyrazone Sulfone Glucuronide [periplasm]. Sulfinpyrazone Sulfone Glucuronide diffusion extracellular to periplasm, no gene assigned.
- Sulfinpyrazone Sulfone [extracellular space] <-> Sulfinpyrazone Sulfone [periplasm]. Sulfinpyrazone Sulfone diffusion extracellular to periplasm, no gene assigned.
- Sulfinpyrazone [extracellular space] <-> Sulfinpyrazone [periplasm]. Sulfinpyrazone diffusion extracellular to periplasm, no gene assigned.
- Sorivudine [extracellular space] <-> Sorivudine [periplasm]. Sorivudine diffusion extracellular to periplasm, no gene assigned.
- H+ [periplasm] + Sorivudine [periplasm] -> H+ [cytosol] + Sorivudine [cytosol]. Sorivudine transport in via proton symport, periplasmatic, no gene assigned.
- Sitagliptin M3 (Ether Glucuronide Conjugate Of A Hydroxylated Derivative) [extracellular space] <-> Sitagliptin M3 (Ether Glucuronide Conjugate Of A Hydroxylated Derivative) [periplasm]. Sitagliptin M3 (Ether Glucuronide Conjugate Of A Hydroxylated Derivative) diffusion extracellular to periplasm, no gene assigned.
- Sitagliptin M4 (N-Carbomyl Glucuronide Conjugate) [extracellular space] <-> Sitagliptin M4 (N-Carbomyl Glucuronide Conjugate) [periplasm]. Sitagliptin M4 (N-Carbomyl Glucuronide Conjugate) diffusion extracellular to periplasm, no gene assigned.
- Sitagliptin [extracellular space] <-> Sitagliptin [periplasm]. Sitagliptin diffusion extracellular to periplasm, no gene assigned.
- Stachyose [extracellular space] <-> Stachyose [periplasm]. Stachyose diffusion extracellular to periplasm, no gene assigned.
- ATP [cytosol] + H2O [cytosol] + Stachyose [periplasm] -> ADP [cytosol] + H+ [cytosol] + phosphate [cytosol] + Stachyose [cytosol]. stachyose transport via ABC system (import), periplasmatic, no gene assigned.
- Succinate [extracellular space] <-> Succinate [periplasm]. Succinate diffusion extracellular to periplasm, no gene assigned.
- H+ [periplasm] + Succinate [periplasm] <-> H+ [cytosol] + Succinate [cytosol]. succinate transport via proton symport, periplasmatic, no gene assigned.
- Sucrose [extracellular space] <-> Sucrose [periplasm]. Sucrose diffusion extracellular to periplasm, no gene assigned.
- H+ [periplasm] + Sucrose [periplasm] -> H+ [cytosol] + Sucrose [cytosol]. sucrose transport in via proton symport, periplasmatic, no gene assigned.
- S-4-Hydroxywarfarin Glucuronate [extracellular space] <-> S-4-Hydroxywarfarin Glucuronate [periplasm]. S-4-Hydroxywarfarin Glucuronate diffusion extracellular to periplasm, no gene assigned.
- S-4-Hydroxywarfarin [extracellular space] <-> S-4-Hydroxywarfarin [periplasm]. S-4-Hydroxywarfarin diffusion extracellular to periplasm, no gene assigned.
- S-6-Hydroxywarfarin Glucuronate [extracellular space] <-> S-6-Hydroxywarfarin Glucuronate [periplasm]. S-6-Hydroxywarfarin Glucuronate diffusion extracellular to periplasm, no gene assigned.
- S-6-Hydroxywarfarin [extracellular space] <-> S-6-Hydroxywarfarin [periplasm]. S-6-Hydroxywarfarin diffusion extracellular to periplasm, no gene assigned.
- N-(2-Methyl-3-Chlorophenyl)-Anthranilic Acid [extracellular space] <-> N-(2-Methyl-3-Chlorophenyl)-Anthranilic Acid [periplasm]. N-(2-Methyl-3-Chlorophenyl)-Anthranilic Acid diffusion extracellular to periplasm, no gene assigned.
- Troglitazone Glucuronide [extracellular space] <-> Troglitazone Glucuronide [periplasm]. Troglitazone Glucuronide diffusion extracellular to periplasm, no gene assigned.
- Troglitazone [extracellular space] <-> Troglitazone [periplasm]. Troglitazone diffusion extracellular to periplasm, no gene assigned.
- Thiamin [extracellular space] <-> Thiamin [periplasm]. Thiamin diffusion extracellular to periplasm, no gene assigned.
- ATP [cytosol] + H2O [cytosol] + Thiamin [periplasm] -> ADP [cytosol] + H+ [cytosol] + phosphate [cytosol] + Thiamin [cytosol]. thiamine transport via ABC system, periplasmatic, no gene assigned.
- L-threonine [extracellular space] <-> L-threonine [periplasm]. L-threonine diffusion extracellular to periplasm, no gene assigned.
- H+ [periplasm] + L-threonine [periplasm] <-> H+ [cytosol] + L-threonine [cytosol]. L-threonine reversible transport via proton symport, periplasmatic, no gene assigned.
- thiomethyl-sulphoxide-conjugate-acetaminophen [extracellular space] <-> thiomethyl-sulphoxide-conjugate-acetaminophen [periplasm]. thiomethyl-sulphoxide-conjugate-acetaminophen diffusion extracellular to periplasm, no gene assigned.
- Thymidine [extracellular space] <-> Thymidine [periplasm]. Thymidine diffusion extracellular to periplasm, no gene assigned.
- H+ [periplasm] + Thymidine [periplasm] <-> H+ [cytosol] + Thymidine [cytosol]. Thymidine Transport in via Proton Symport Reversible, periplasmatic, no gene assigned.
- Tolfenamic Acid 1A [extracellular space] <-> Tolfenamic Acid 1A [periplasm]. Tolfenamic Acid 1A diffusion extracellular to periplasm, no gene assigned.
- Tolfenamic Acid 1B [extracellular space] <-> Tolfenamic Acid 1B [periplasm]. Tolfenamic Acid 1B diffusion extracellular to periplasm, no gene assigned.
- Tolfenamic Acid 1X [extracellular space] <-> Tolfenamic Acid 1X [periplasm]. Tolfenamic Acid 1X diffusion extracellular to periplasm, no gene assigned.
- Tolfenamic Acid 2A [extracellular space] <-> Tolfenamic Acid 2A [periplasm]. Tolfenamic Acid 2A diffusion extracellular to periplasm, no gene assigned.
- Tolfenamic Acid 2 [extracellular space] <-> Tolfenamic Acid 2 [periplasm]. Tolfenamic Acid 2 diffusion extracellular to periplasm, no gene assigned.
- Tolfenamic Acid 3 [extracellular space] <-> Tolfenamic Acid 3 [periplasm]. Tolfenamic Acid 3 diffusion extracellular to periplasm, no gene assigned.
- Tolfenamic Acid 4 [extracellular space] <-> Tolfenamic Acid 4 [periplasm]. Tolfenamic Acid 4 diffusion extracellular to periplasm, no gene assigned.
- N-(2-Hydroxymethyl-3-Chlorophenyl)-Anthranilic Acid [extracellular space] <-> N-(2-Hydroxymethyl-3-Chlorophenyl)-Anthranilic Acid [periplasm]. N-(2-Hydroxymethyl-3-Chlorophenyl)-Anthranilic Acid  diffusion extracellular to periplasm, no gene assigned.
- N-(2-Hydroxymethyl-3-Chloro-4-Hydroxyphenyl)-Anthranilic Acid [extracellular space] <-> N-(2-Hydroxymethyl-3-Chloro-4-Hydroxyphenyl)-Anthranilic Acid [periplasm]. N-(2-Hydroxymethyl-3-Chloro-4-Hydroxyphenyl)-Anthranilic Acid  diffusion extracellular to periplasm, no gene assigned.
- N-(2-Formyl-3-Chlorophenyl) Anthranilic Acid [extracellular space] <-> N-(2-Formyl-3-Chlorophenyl) Anthranilic Acid [periplasm]. N-(2-Formyl-3-Chlorophenyl) Anthranilic Acid  diffusion extracellular to periplasm, no gene assigned.
- Tolfenamic Acid M4A [extracellular space] <-> Tolfenamic Acid M4A [periplasm]. Tolfenamic Acid M4A diffusion extracellular to periplasm, no gene assigned.
- N-(2-Methyl-3- Chloro-4-Hydroxyphenyl)-Anthranilic Acid [extracellular space] <-> N-(2-Methyl-3- Chloro-4-Hydroxyphenyl)-Anthranilic Acid [periplasm]. N-(2-Methyl-3- Chloro-4-Hydroxyphenyl)-Anthranilic Acid  diffusion extracellular to periplasm, no gene assigned.
- Tolfenamic Acid M5A [extracellular space] <-> Tolfenamic Acid M5A [periplasm]. Tolfenamic Acid M5A diffusion extracellular to periplasm, no gene assigned.
- Tolfenamic Acid M5B [extracellular space] <-> Tolfenamic Acid M5B [periplasm]. Tolfenamic Acid M5B diffusion extracellular to periplasm, no gene assigned.
- N-(2-Methyl-3-Chloro-5-Hydroxyphenyl)-Anthranilic Acid [extracellular space] <-> N-(2-Methyl-3-Chloro-5-Hydroxyphenyl)-Anthranilic Acid [periplasm]. N-(2-Methyl-3-Chloro-5-Hydroxyphenyl)-Anthranilic Acid  diffusion extracellular to periplasm, no gene assigned.
- N-(2-Carboxy-3-Chlorophenyl)-Anthranilic Acid [extracellular space] <-> N-(2-Carboxy-3-Chlorophenyl)-Anthranilic Acid [periplasm]. N-(2-Carboxy-3-Chlorophenyl)-Anthranilic Acid  diffusion extracellular to periplasm, no gene assigned.
- N-(2-Methyl-3-Chloro-4-Metoxyphenyl)-Anthranilic Acid [extracellular space] <-> N-(2-Methyl-3-Chloro-4-Metoxyphenyl)-Anthranilic Acid [periplasm]. N-(2-Methyl-3-Chloro-4-Metoxyphenyl)-Anthranilic Acid  diffusion extracellular to periplasm, no gene assigned.
- Tolfenamic Acid [extracellular space] <-> Tolfenamic Acid [periplasm]. Tolfenamic Acid diffusion extracellular to periplasm, no gene assigned.
- Telmisartan Glucuronide [extracellular space] <-> Telmisartan Glucuronide [periplasm]. Telmisartan Glucuronide diffusion extracellular to periplasm, no gene assigned.
- Telmisartan [extracellular space] <-> Telmisartan [periplasm]. Telmisartan diffusion extracellular to periplasm, no gene assigned.
- thiomethyl-conjugate-acetaminophen [extracellular space] <-> thiomethyl-conjugate-acetaminophen [periplasm]. thiomethyl-conjugate-acetaminophen diffusion extracellular to periplasm, no gene assigned.
- Tolcapone N-Acetyl Amino Glucuronide [extracellular space] <-> Tolcapone N-Acetyl Amino Glucuronide [periplasm]. Tolcapone N-Acetyl Amino Glucuronide diffusion extracellular to periplasm, no gene assigned.
- Tolcapone N-Acetyl Amino Metabolite [extracellular space] <-> Tolcapone N-Acetyl Amino Metabolite [periplasm]. Tolcapone N-Acetyl Amino Metabolite diffusion extracellular to periplasm, no gene assigned.
- Tolcapone Amine Glucuronide [extracellular space] <-> Tolcapone Amine Glucuronide [periplasm]. Tolcapone Amine Glucuronide diffusion extracellular to periplasm, no gene assigned.
- Tolcapone Amine Derivative [extracellular space] <-> Tolcapone Amine Derivative [periplasm]. Tolcapone Amine Derivative diffusion extracellular to periplasm, no gene assigned.
- Tolcapone 3-Beta-D-Glucuronide [extracellular space] <-> Tolcapone 3-Beta-D-Glucuronide [periplasm]. Tolcapone 3-Beta-D-Glucuronide diffusion extracellular to periplasm, no gene assigned.
- Tolcapone [extracellular space] <-> Tolcapone [periplasm]. Tolcapone?Ñ?è diffusion extracellular to periplasm, no gene assigned.
- Tempol Hydroxylamine [extracellular space] <-> Tempol Hydroxylamine [periplasm]. Tempol Hydroxylamine diffusion extracellular to periplasm, no gene assigned.
- Tempol 1-O-Glucuronide And 4-O-Glucoside [extracellular space] <-> Tempol 1-O-Glucuronide And 4-O-Glucoside [periplasm]. Tempol 1-O-Glucuronide And 4-O-Glucoside diffusion extracellular to periplasm, no gene assigned.
- Tempol 4-O-Glucuronide [extracellular space] <-> Tempol 4-O-Glucuronide [periplasm]. Tempol 4-O-Glucuronide diffusion extracellular to periplasm, no gene assigned.
- Tempol 4-O-Glucoside [extracellular space] <-> Tempol 4-O-Glucoside [periplasm]. Tempol 4-O-Glucoside diffusion extracellular to periplasm, no gene assigned.
- Trehalose [extracellular space] <-> Trehalose [periplasm]. Trehalose diffusion extracellular to periplasm, no gene assigned.
- ATP [cytosol] + H2O [cytosol] + Trehalose [periplasm] -> ADP [cytosol] + H+ [cytosol] + phosphate [cytosol] + Trehalose [cytosol]. trehalose  transport via ABC system, periplasmatic, no gene assigned.
- L-tryptophan [extracellular space] <-> L-tryptophan [periplasm]. L-tryptophan diffusion extracellular to periplasm, no gene assigned.
- H+ [periplasm] + L-tryptophan [periplasm] <-> H+ [cytosol] + L-tryptophan [cytosol]. L-tryptophan reversible transport via proton symport, periplasmatic, no gene assigned.
- thiomethyl-sulphoxide-acetaminophen-glucuronide [extracellular space] <-> thiomethyl-sulphoxide-acetaminophen-glucuronide [periplasm]. thiomethyl-sulphoxide-acetaminophen-glucuronide diffusion extracellular to periplasm, no gene assigned.
- thiosulfate(2-) [extracellular space] <-> thiosulfate(2-) [periplasm]. thiosulfate(2-) diffusion extracellular to periplasm, no gene assigned.
- ATP [cytosol] + H2O [cytosol] + thiosulfate(2-) [periplasm] -> ADP [cytosol] + H+ [cytosol] + phosphate [cytosol] + thiosulfate(2-) [cytosol]. thiosulfate transport via ABC system, periplasmatic (EC 3.6.3.25), no gene assigned.
- tetradecanoate (n-C14:0) [extracellular space] <-> tetradecanoate (n-C14:0) [periplasm]. tetradecanoate (n-C14:0) diffusion extracellular to periplasm, no gene assigned.
- H+ [periplasm] + tetradecanoate (n-C14:0) [periplasm] -> H+ [cytosol] + tetradecanoate (n-C14:0) [cytosol]. Tetradecanoate transport via proton symport, periplasmatic, no gene assigned.
- L-tyrosine [extracellular space] <-> L-tyrosine [periplasm]. L-tyrosine diffusion extracellular to periplasm, no gene assigned.
- uracil [extracellular space] <-> uracil [periplasm]. uracil diffusion extracellular to periplasm, no gene assigned.
- H+ [periplasm] + uracil [periplasm] -> H+ [cytosol] + uracil [cytosol]. uracil transport in via proton symport, periplasmatic, no gene assigned.
- Uridine [extracellular space] <-> Uridine [periplasm]. Uridine diffusion extracellular to periplasm, no gene assigned.
- H+ [periplasm] + Uridine [periplasm] <-> H+ [cytosol] + Uridine [cytosol]. Uridine Transport in via Proton Symport Reversible, periplasmatic, no gene assigned.
- L-valine [extracellular space] <-> L-valine [periplasm]. L-valine diffusion extracellular to periplasm, no gene assigned.
- H+ [periplasm] + L-valine [periplasm] <-> H+ [cytosol] + L-valine [cytosol]. L-valine reversible transport via proton symport, periplasmatic, no gene assigned.
- Xanthine [extracellular space] <-> Xanthine [periplasm]. Xanthine diffusion extracellular to periplasm, no gene assigned.
- H+ [periplasm] + Xanthine [periplasm] -> H+ [cytosol] + Xanthine [cytosol]. xanthine transport in via proton symport, periplasmatic, no gene assigned.
- aldehydo-D-xylose [extracellular space] <-> aldehydo-D-xylose [periplasm]. aldehydo-D-xylose diffusion extracellular to periplasm, no gene assigned.
- ATP [cytosol] + H2O [cytosol] + aldehydo-D-xylose [periplasm] -> ADP [cytosol] + H+ [cytosol] + phosphate [cytosol] + aldehydo-D-xylose [cytosol]. D-xylose transport via ABC system, periplasmatic, no gene assigned.
- aldehydo-D-xylose [periplasm] <-> aldehydo-D-xylose [cytosol]. D-Xylose Reversible Transport, periplasmatic, no gene assigned.
- Pyridoxal 5-phosphate [periplasm] <-> Pyridoxal 5-phosphate [cytosol]. Diffusion, periplasmatic, no gene assigned.